EMBL GEMs Gemella bergeriae ATCC 700627: Carbohydrates and related molecules
Organism: Gemella bergeriae ATCC 700627
4 reactions and 2 genes.
The model file names no subsystems; reactions are grouped by the subsystem or pathway that their identifiers have in BiGG, VMH, KEGG or MetaCyc, so a group may be only a fragment of its pathway.

1. Arabinose reductase, EC 1.1.1.2, 1.1.1.21
   L-Arabinose + H+ + NADPH ⇌ NADP+ + L Arabinitol  (cytosol)
   Genes: WP_021752803.1

2. Glyoxalate carboligase, EC 4.1.1.47
   2 Glyoxylate + H+ → CO2 + 2 Hydroxy 3 oxopropanoate  (cytosol)

3. 2 hydroxy 3 oxopropionate reductase  NAD, EC 1.1.1, 1.1.1.60
   (R)-Glycerate + NAD+ ⇌ H+ + NADH + 2 Hydroxy 3 oxopropanoate  (cytosol)
   Genes: WP_021753012.1

4. Gluconokinase, EC 2.7.1.12
   ATP + D Gluconate → 6-Phospho-D-gluconate + ADP + H+  (cytosol)